Bacterial chemotaxis - Christiangramia flava
KEGG pathway gfl02030
Organism: Christiangramia flava (Prokaryotes > Bacteria > Bacteroidota > Christiangramia)
Derived from the reference map by orthology, which does not show that the pathway is active here.
Class: Cellular Processes > Cell motility

Genes:
  GRFL_0051: Chemotaxis protein methyltransferase CheR [K13924; EC 2.1.1.80, 3.1.1.61]
